Atrazine degradation - Labrys sp. KNU-23
KEGG pathway lne00791
Organism: Labrys sp. KNU-23 (Prokaryotes > Bacteria > Alphaproteobacteria > Labrys)
Genes are placed on KEGG's reference pathway by orthology. The organism may not use every step.
Class: Metabolism > Xenobiotics biodegradation and metabolism

Reactions
Urea => CO2. Urea + H2O <=> CO2 + 2 Ammonia (R00131, EC 3.5.1.5). Catalysed by urease subunit alpha: ureC (FZC33_01615), ureC (FZC33_05455), ureC (FZC33_06635); urease subunit beta: FZC33_05450; urease subunit gamma: FZC33_05440; urease subunit gamma/beta: ureB (FZC33_01610).
Urea => Urea-1-carboxylate. ATP + Urea + HCO3- <=> ADP + Orthophosphate + Urea-1-carboxylate (R00774, EC 6.3.4.6). Catalysed by urea/guanidine carboxylase: FZC33_04245.
Urea => HCO3-. Urea + 2 H2O <=> HCO3- + 2 Ammonia (R13420, EC 3.5.1.5). Catalysed by urease subunit alpha: ureC; urease subunit beta: FZC33_05450; urease subunit gamma: FZC33_05440; urease subunit gamma/beta: ureB.
1-Carboxybiuret => Urea-1,3-dicarboxylate. 1-Carboxybiuret + H2O <=> Urea-1,3-dicarboxylate + Ammonia (R12333, EC 3.5.1.131). Catalysed by 1-carboxybiuret hydrolase: FZC33_33270.
Biuret => Urea-1-carboxylate. Biuret + H2O <=> Urea-1-carboxylate + Ammonia (R05563, EC 3.5.1.84). Catalysed by biuret amidohydrolase: FZC33_17600, FZC33_30790, FZC33_09840, FZC33_24895.
ATP + Guanidine + HCO3- <=> ADP + Orthophosphate + Carboxyguanidine (R13626, EC 6.3.4.26). Catalysed by urea/guanidine carboxylase: FZC33_04245.
